Pathway: Ascorbate and aldarate metabolism - Riemerella columbina
KEGG pathway rcl00053
Organism: Riemerella columbina (Prokaryotes > Bacteria > Bacteroidota > Riemerella)
Genes are placed on KEGG's reference pathway by orthology. The organism may not use every step.
Class: Metabolism > Carbohydrate metabolism

UDP-GlcA/GalA biosynthesis, UDP-Glc => UDP-GlcA => UDP-GalA (module M00999, complete in this genome)
Step 1: UDP-glucose => UDP-glucuronate. UDP-glucose + H2O + 2 NAD+ <=> UDP-glucuronate + 2 NADH + 2 H+ (R00286, EC 1.1.1.22). Catalysed by UDPglucose 6-dehydrogenase: NYR17_09640.
Step 2: UDP-glucuronate <=> UDP-D-galacturonate (R01385, EC 5.1.3.6). Catalysed by UDP-glucuronate 4-epimerase: NYR17_01075.

Modules complete in this genome
UDP-GlcA/GalA biosynthesis, UDP-Glc => UDP-GlcA => UDP-GalA (M00999)
